Alcaligenes sp. CHO6 (Dengtongchu/Genome-metabolic-model): Energy Metabolism
Organism: Alcaligenes sp. CHO6
4 reactions and 2 genes.
The model file names no subsystems; reactions are grouped by the subsystem or pathway that their identifiers have in BiGG, VMH, KEGG or MetaCyc, so a group may be only a fragment of its pathway.

- 2 Ferrocytochrome C [cytosol] + 4 H+ [cytosol] + 0.5 O2 [cytosol] -> 2 Ferricytochrome c [cytosol] + H2O [cytosol] + 2 H+ [periplasm]. Cytochrome-c oxidase (2 protons translocated) periplasm (EC 1.9.3.1), encoded by WP_336579523.1. MetaNetX MNXR138189.
- Ferricytochrome c + Ferrocytochrome c C42H53FeN8O6S2 <-> Ferricytochrome b + Ferrocytochrome C in the cytosol. Cytochrome b Cytochrome c electron transfer, encoded by WP_003803773.1. MetaNetX MNXR138199.
- 2 Ferricytochrome b [cytosol] + Menaquinol 8 [cytosol] -> 2 Ferrocytochrome c C42H53FeN8O6S2 [cytosol] + 2 H+ [periplasm] + Menaquinone 8 [cytosol]. Cytochrome b Menaquinone oxidoreductase, no gene assigned. MetaNetX MNXR97034.
- Hydrogen [cytosol] + 2 H+ [cytosol] + Menaquinone 8 [cytosol] -> 2 H+ [extracellular space] + Menaquinol 8 [cytosol]. Hydrogenase (menaquinone8: 2 protons), no gene assigned. Rhea 29051, 29052; MetaNetX MNXR100754.

Genes: WP_336579523.1, WP_003803773.1